Organism: Oryza sativa Kitaake
Source: MapMan bin assignment (PLAZA 5.0)

Component (1):
OsKitaake06g093500

Component (1):
OsKitaake03g336600

MapMan bin: RNA processing > RNA modification > tRNA methylation > TRM8-TRM82 tRNA guanosine-methyltransferase complex
Identifier: 16.5.7.3
Parent bin: RNA processing > RNA modification > tRNA methylation
Child terms with annotated genes: RNA processing > RNA modification > tRNA methylation > TRM8-TRM82 tRNA guanosine-methyltransferase complex > component TRM8 (1); RNA processing > RNA modification > tRNA methylation > TRM8-TRM82 tRNA guanosine-methyltransferase complex > component TRM82 (1)
